Peptidoglycan biosynthesis - Salinivirga cyanobacteriivorans
KEGG pathway blq00550
Organism: Salinivirga cyanobacteriivorans (Prokaryotes > Bacteria > Bacteroidota > Salinivirga)
The steps and any description are KEGG's general ones. This genome's genes are matched to them by orthology.
Class: Metabolism > Glycan biosynthesis and metabolism

## Reactions
  UDP-N-acetyl-alpha-D-glucosamine => UDP-N-acetyl-3-(1-carboxyvinyl)-D-glucosamine. Phosphoenolpyruvate + UDP-N-acetyl-alpha-D-glucosamine <=> UDP-N-acetyl-3-(1-carboxyvinyl)-D-glucosamine + Orthophosphate (R00660, EC 2.5.1.7). Catalysed by UDP-N-acetylglucosamine 1-carboxyvinyltransferase: murA (L21SP5_03327).
  UDP-N-acetyl-3-(1-carboxyvinyl)-D-glucosamine => UDP-N-acetylmuramate. UDP-N-acetylmuramate + NAD+ <=> UDP-N-acetyl-3-(1-carboxyvinyl)-D-glucosamine + NADH + H+ (R03191, EC 1.3.1.98). Catalysed by UDP-N-acetylmuramate dehydrogenase: murB (L21SP5_00635).
  UDP-N-acetylmuramate => UDP-N-acetylmuramoyl-L-alanine. ATP + UDP-N-acetylmuramate + L-Alanine <=> ADP + Orthophosphate + UDP-N-acetylmuramoyl-L-alanine (R03193, EC 6.3.2.8). Catalysed by UDP-N-acetylmuramate--alanine ligase: murC (L21SP5_01519).
  UDP-N-acetylmuramoyl-L-alanine => UDP-N-acetylmuramoyl-L-alanyl-D-glutamate. ATP + UDP-N-acetylmuramoyl-L-alanine + D-Glutamate <=> ADP + Orthophosphate + UDP-N-acetylmuramoyl-L-alanyl-D-glutamate (R02783, EC 6.3.2.9). Catalysed by UDP-N-acetylmuramoylalanine--D-glutamate ligase: murD (L21SP5_01516).
  UDP-N-acetylmuramoyl-L-alanyl-gamma-D-glutamyl-L-lysine + D-Alanyl-D-alanine => UDPMurNAc(oyl-L-Ala-D-gamma-Glu-L-Lys-D-Ala-D-Ala). ATP + UDP-N-acetylmuramoyl-L-alanyl-gamma-D-glutamyl-L-lysine + D-Alanyl-D-alanine <=> ADP + Orthophosphate + UDPMurNAc(oyl-L-Ala-D-gamma-Glu-L-Lys-D-Ala-D-Ala) (R04573, EC 6.3.2.10). Catalysed by Alr-MurF fusion protein: alr_3 (L21SP5_02639); UDP-N-acetylmuramoyl-tripeptide--D-alanyl-D-alanine ligase: murF (L21SP5_03556).
  UDPMurNAc(oyl-L-Ala-D-gamma-Glu-L-Lys-D-Ala-D-Ala) + di-trans,poly-cis-Undecaprenyl phosphate => MurAc(oyl-L-Ala-D-gamma-Glu-L-Lys-D-Ala-D-Ala)-diphospho-undecaprenol. UDPMurNAc(oyl-L-Ala-D-gamma-Glu-L-Lys-D-Ala-D-Ala) + di-trans,poly-cis-Undecaprenyl phosphate <=> UMP + MurAc(oyl-L-Ala-D-gamma-Glu-L-Lys-D-Ala-D-Ala)-diphospho-undecaprenol (R05629, EC 2.7.8.13). Catalysed by phospho-N-acetylmuramoyl-pentapeptide-transferase: mraY (L21SP5_01515).
  MurAc(oyl-L-Ala-D-gamma-Glu-L-Lys-D-Ala-D-Ala)-diphospho-undecaprenol => Undecaprenyl-diphospho-N-acetylmuramoyl-(N-acetylglucosamine)-L-alanyl-gamma-D-glutamyl-L-lysyl-D-alanyl-D-alanine. MurAc(oyl-L-Ala-D-gamma-Glu-L-Lys-D-Ala-D-Ala)-diphospho-undecaprenol + UDP-N-acetyl-alpha-D-glucosamine <=> Undecaprenyl-diphospho-N-acetylmuramoyl-(N-acetylglucosamine)-L-alanyl-gamma-D-glutamyl-L-lysyl-D-alanyl-D-alanine + UDP (R05662, EC 2.4.1.227). Catalysed by UDP-N-acetylglucosamine--N-acetylmuramyl-(pentapeptide) pyrophosphoryl-undecaprenol N-acetylglucosamine transferase: murG (L21SP5_01518).
  UDP-N-acetylmuramoyl-L-alanyl-D-glutamate => UDP-N-acetylmuramoyl-L-alanyl-gamma-D-glutamyl-meso-2,6-diaminopimelate. ATP + UDP-N-acetylmuramoyl-L-alanyl-D-glutamate + meso-2,6-Diaminoheptanedioate <=> ADP + Orthophosphate + UDP-N-acetylmuramoyl-L-alanyl-gamma-D-glutamyl-meso-2,6-diaminopimelate (R02788, EC 6.3.2.13). Catalysed by UDP-N-acetylmuramoyl-L-alanyl-D-glutamate--2,6-diaminopimelate ligase: murE (L21SP5_01514).
  UDP-N-acetylmuramoyl-L-alanyl-gamma-D-glutamyl-meso-2,6-diaminopimelate + D-Alanyl-D-alanine => UDP-N-acetylmuramoyl-L-alanyl-D-glutamyl-6-carboxy-L-lysyl-D-alanyl-D-alanine. ATP + UDP-N-acetylmuramoyl-L-alanyl-gamma-D-glutamyl-meso-2,6-diaminopimelate + D-Alanyl-D-alanine <=> ADP + Orthophosphate + UDP-N-acetylmuramoyl-L-alanyl-D-glutamyl-6-carboxy-L-lysyl-D-alanyl-D-alanine (R04617, EC 6.3.2.10). Catalysed by Alr-MurF fusion protein: alr_3; UDP-N-acetylmuramoyl-tripeptide--D-alanyl-D-alanine ligase: murF.
  UDP-N-acetylmuramoyl-L-alanyl-D-glutamyl-6-carboxy-L-lysyl-D-alanyl-D-alanine + di-trans,poly-cis-Undecaprenyl phosphate => Undecaprenyl-diphospho-N-acetylmuramoyl-L-alanyl-D-glutamyl-meso-2,6-diaminopimeloyl-D-alanyl-D-alanine. UDP-N-acetylmuramoyl-L-alanyl-D-glutamyl-6-carboxy-L-lysyl-D-alanyl-D-alanine + di-trans,poly-cis-Undecaprenyl phosphate <=> UMP + Undecaprenyl-diphospho-N-acetylmuramoyl-L-alanyl-D-glutamyl-meso-2,6-diaminopimeloyl-D-alanyl-D-alanine (R05630, EC 2.7.8.13). Catalysed by phospho-N-acetylmuramoyl-pentapeptide-transferase: mraY.
  Undecaprenyl-diphospho-N-acetylmuramoyl-L-alanyl-D-glutamyl-meso-2,6-diaminopimeloyl-D-alanyl-D-alanine => Undecaprenyl-diphospho-N-acetylmuramoyl-(N-acetylglucosamine)-L-alanyl-D-glutamyl-meso-2,6-diaminopimeloyl-D-alanyl-D-alanine. Undecaprenyl-diphospho-N-acetylmuramoyl-L-alanyl-D-glutamyl-meso-2,6-diaminopimeloyl-D-alanyl-D-alanine + UDP-N-acetyl-alpha-D-glucosamine <=> Undecaprenyl-diphospho-N-acetylmuramoyl-(N-acetylglucosamine)-L-alanyl-D-glutamyl-meso-2,6-diaminopimeloyl-D-alanyl-D-alanine + UDP (R05032, EC 2.4.1.227). Catalysed by UDP-N-acetylglucosamine--N-acetylmuramyl-(pentapeptide) pyrophosphoryl-undecaprenol N-acetylglucosamine transferase: murG.
  UDP-N-acetyl-3-(1-carboxyvinyl)-D-glucosamine => UDP-N-acetylmuramate. UDP-N-acetylmuramate + NADP+ <=> UDP-N-acetyl-3-(1-carboxyvinyl)-D-glucosamine + NADPH + H+ (R03192, EC 1.3.1.98). Catalysed by UDP-N-acetylmuramate dehydrogenase: murB.
  D-Alanine <=> D-Alanyl-D-alanine. ATP + 2 D-Alanine <=> ADP + Orthophosphate + D-Alanyl-D-alanine (R01150, EC 6.3.2.4). Catalysed by D-alanine-D-alanine ligase: ddlB (L21SP5_01693), ddlA (L21SP5_00748).
  trans,trans-Farnesyl diphosphate => di-trans,poly-cis-Undecaprenyl diphosphate. trans,trans-Farnesyl diphosphate + 8 Isopentenyl diphosphate <=> di-trans,poly-cis-Undecaprenyl diphosphate + 8 Diphosphate (R06447, EC 2.5.1.31). Catalysed by undecaprenyl diphosphate synthase: uppS (L21SP5_02950).
  di-trans,poly-cis-Undecaprenyl diphosphate => di-trans,poly-cis-Undecaprenyl phosphate. di-trans,poly-cis-Undecaprenyl diphosphate + H2O <=> di-trans,poly-cis-Undecaprenyl phosphate + Orthophosphate (R05627, EC 3.6.1.27). Catalysed by undecaprenyl-diphosphatase: uppP (L21SP5_01935); undecaprenyl-diphosphatase: bcrC (L21SP5_01768).

## Other genes on the map
  mrcA (L21SP5_02444): Penicillin-binding protein 1A [K05366; EC 2.4.99.28, 3.4.16.4]
  pbpF (L21SP5_03889): Penicillin-binding protein F [K05367; EC 2.4.99.28]
  spoVD (L21SP5_02657): Sporulation-specific penicillin-binding protein [K05515; EC 3.4.16.4]
  ftsI (L21SP5_01513): Peptidoglycan synthase FtsI precursor [K03587; EC 3.4.16.4]
